L-cysteine biosynthesis in Pelagivirga sediminicola

Class: Amino-acid biosynthesis. Proteins placed by automatic annotation (unreviewed entries).

Sub-pathway: L-cysteine from L-serine
Step 1 of 2: serine O-acetyltransferase (EC 2.3.1.30). Genes: cysE (DC366_06750, A0A2T7G881)
  L-serine + acetyl-CoA = O-acetyl-L-serine + CoA [RHEA:24560]
